# Carbohydrate metabolism > sucrose metabolism > triose-phosphate translocation

Organism: Ceratophyllum demersum
Source: MapMan bin assignment (PLAZA 5.0)

Carbohydrate metabolism > sucrose metabolism > triose-phosphate translocation > triose phosphate:phosphate translocator (1):
CDE10G1143

Identifier: 3.1.1
Parent bin: Carbohydrate metabolism > sucrose metabolism
Child terms with annotated genes: Carbohydrate metabolism > sucrose metabolism > triose-phosphate translocation > triose phosphate:phosphate translocator (1)
